Secondary metabolism > phenolics > p-coumaroyl-CoA biosynthesis > cinnamate 4-hydroxylase (C4H)
Asparagus officinalis, MapMan bin assignment (PLAZA 5.0)

Identifier: 9.2.1.2
Parent bin: Secondary metabolism > phenolics > p-coumaroyl-CoA biosynthesis

Genes assigned to this bin (1):
- evm.TU.AsparagusV1_07.697.V1.1
